Phosphatidylethanolamine biosynthesis in Desulfobaculum bizertense DSM 18034

Class: Phospholipid metabolism. Proteins placed by automatic annotation (unreviewed entries).

Sub-pathway: phosphatidylethanolamine from CDP-diacylglycerol
Step 2 of 2: phosphatidylserine decarboxylase (EC 4.1.1.65). Genes: psd (SAMN02745702_00637, A0A1T4VNY8)
  a 1,2-diacyl-sn-glycero-3-phospho-L-serine + H(+) = a 1,2-diacyl-sn-glycero-3-phosphoethanolamine + CO2 [RHEA:20828]
